A KEGG organism pathway
Organism: Ligilactobacillus murinus (Prokaryotes > Bacteria > Bacilli > Ligilactobacillus)
Genes are placed on KEGG's reference pathway by orthology. The organism may not use every step.
Only part of this genome's gene assignments is listed here.

Reaction sequence 1 (genes listed for only part of it)
1) Ascorbate => L-Ascorbate 6-phosphate. Protein N(pi)-phospho-L-histidine + Ascorbate <=> Protein histidine + L-Ascorbate 6-phosphate (R07671, EC 2.7.1.194). Catalysed by ascorbate PTS system EIIA or EIIAB component: CPS94_07765; ascorbate PTS system EIIB component: CPS94_07755.
2) L-Ascorbate 6-phosphate => 3-Dehydro-L-gulonate 6-phosphate. Reaction R07677.
3) 3-Dehydro-L-gulonate 6-phosphate => L-Xylulose 5-phosphate. 3-Dehydro-L-gulonate 6-phosphate + H+ <=> L-Xylulose 5-phosphate + CO2 (R07125, EC 4.1.1.85). Catalysed by 3-dehydro-L-gulonate-6-phosphate decarboxylase: ulaD (CPS94_07750).
4) L-Xylulose 5-phosphate => L-Ribulose 5-phosphate. L-Ribulose 5-phosphate <=> L-Xylulose 5-phosphate (R03244, EC 5.1.3.22). Catalysed by L-ribulose-5-phosphate 3-epimerase: CPS94_07745.
5) L-Ribulose 5-phosphate <=> D-Xylulose 5-phosphate (R05850, EC 5.1.3.4). Catalysed by L-ribulose-5-phosphate 4-epimerase: araD (CPS94_07740).

This pathway is Ascorbate and aldarate metabolism - Ligilactobacillus murinus.
KEGG pathway lmur00053
Class: Metabolism > Carbohydrate metabolism

Modules complete in this genome
* Ascorbate degradation, ascorbate => D-xylulose-5P (M00550)
